Organism: Avicennia marina
Source: MapMan bin assignment (PLAZA 5.0)

Genes assigned to this bin (1):
- MSTRG.13775

MapMan bin: Multi-process regulation > Programmed Cell Death (PCD) system > PCD suppressor (BI-1)
Identifier: 27.2.3
Parent bin: Multi-process regulation > Programmed Cell Death (PCD) system
